A KEGG organism pathway
Organism: Chionomys nivalis (European snow vole) (Eukaryotes > Animals > Mammals > Rodents)
Genes are placed on KEGG's reference pathway by orthology. The organism may not use every step.
Only part of this genome's gene assignments is listed here.

[Interactions and regulation (reference wiring, genes placed by orthology)]
- Triiodothyronine indirectly inhibits Prkaa2 group (Prkaa2, Prkaa1, Prkab1, Prkab2, Prkag3, Prkag2, Prkag1).
- Prkaa2 group indirectly inhibits L-Noradrenaline.
- Anandamide activates Cnr1.
- Cnr1 inhibits Adcy1 group (Adcy1, Adcy2, Adcy3, Adcy4, Adcy5, Adcy6, Adcy7, Adcy8, Adcy9).
- Adcy1 group activates 3',5'-Cyclic AMP.
- 3',5'-Cyclic AMP activates Prkaca/Prkacb.
- Prkaca/Prkacb activates Plin1, Lipe, Creb1 group (Creb1, Creb3l2, Creb3l1, Creb3, Creb3l4, Creb5, 130876082 [CREB3], 130876108 [CREB3]) and Map3k5 by phosphorylation.
- Map3k5 activates Map2k3 by phosphorylation.
- Map2k3 activates Mapk12 group (Mapk12, Mapk11, Mapk14, Mapk13) by phosphorylation.
- Mapk12 group activates Ppargc1a and Atf2 by phosphorylation.
- Ppargc1a induces expression of Ucp1.
- Atf2 induces expression of Ppargc1a and Ucp1.
- Creb1 group induces expression of Ucp1.
- Plin1 acts indirectly on Lipe.
- 2-Arachidonoylglycerol activates Cnr1.
- 130881613 [GNAS] activates Adcy1 group.
- Smarca4 group (Smarca4, Smarca2, Smarcb1, Smarcc2, Smarcc1, Smarcd3, Smarcd2, Smarcd1, Actb, Actg1, Actl6a, Arid1b, Arid1a, Dpf1, Dpf3, 130875114 [ACTB_G1]) binds Pparg.
- Prdm16 binds Kdm1a.
- Nicotine indirectly inhibits Prkaa2 group.
- Estradiol-17beta indirectly inhibits Prkaa2 group.
- Gcg indirectly inhibits Prkaa2 group.
- Fatty acid activates Ucp1.
- Klb binds Fgfr1.
- Npr1 activates 3',5'-Cyclic GMP.
- 3',5'-Cyclic GMP activates Prkg1/Prkg2.
- Prkg1/Prkg2 activates Plin1, Lipe and Mapk12 group by phosphorylation.
- Grb2 activates Sos2/Sos1.
- Sos2/Sos1 activates Hras/Kras/Nras.
- Hras/Kras/Nras indirectly activates Rps6ka3 group (Rps6ka3, Rps6ka6, Rps6ka2, Rps6ka1).
- Rps6ka3 group inhibits Tsc1/Tsc2 by phosphorylation.
- Tsc1/Tsc2 inhibits Rheb.
- Rheb activates Rptor, Mtor and Mlst8.
- Mtor binds Mlst8.
- Mtor activates Rps6kb1/Rps6kb2 by phosphorylation.
- Rps6kb1/Rps6kb2 activates 130867215 [RP-S6e] group (130867215 [RP-S6e], 130870856 [RP-S6e], 130876035 [RP-S6e], 130883952 [RP-S6e], 130884022 [RP-S6e], 130884871 [RP-S6e]) by phosphorylation.
- 130867215 [RP-S6e] group induces expression of Ucp1.
- Rptor binds Mtor.
- Akt1s1 inhibits Rptor and Mtor.

[Genes]
- Sdha (130887599): succinate dehydrogenase (ubiquinone) flavoprotein subunit [K00234; EC 1.3.5.1]
- Sdhb (130884155): succinate dehydrogenase (ubiquinone) iron-sulfur subunit [K00235; EC 1.3.5.1]
- Sdhc (130874567): succinate dehydrogenase (ubiquinone) cytochrome b560 subunit [K00236]
- Sdhd (130872583): succinate dehydrogenase (ubiquinone) membrane anchor subunit [K00237]
- 130888576: ubiquinol-cytochrome c reductase cytochrome c1 subunit [K00413]
- 130873895: ubiquinol-cytochrome c reductase core subunit 1 [K00414]
- 130880447: ubiquinol-cytochrome c reductase core subunit 2 [K00415]
- 130883686: ubiquinol-cytochrome c reductase subunit 6 [K00416]
- 130877804: cytochrome b-c1 complex subunit 8 [K00418]
- 130875523: ubiquinol-cytochrome c reductase subunit 9 [K00419]
- Mgll (130871969): acylglycerol lipase [K01054; EC 3.1.1.23]
- Acsl1 (130862656): long-chain-fatty-acid---CoA ligase [K01897; EC 6.2.1.3]
- Acsl3 (130866436): long-chain-fatty-acid---CoA ligase [K01897; EC 6.2.1.3]
- Acsl6 (130878670): long-chain-fatty-acid---CoA ligase [K01897; EC 6.2.1.3]
- Acsl5 (130879588): long-chain-fatty-acid---CoA ligase [K01897; EC 6.2.1.3]
- 130881762: F-type H+-transporting ATPase subunit b [K02127]
- Atp5pb (130889769): F-type H+-transporting ATPase subunit b [K02127]
- 130863544: ATP synthase F(0) complex subunit C1, mitochondrial-like [K02128]
- 130878726: ATP synthase subunit e, mitochondrial-like [K02129]
- 130861895: F-type H+-transporting ATPase subunit alpha [K02132]
- Atp5f1a (130886871): F-type H+-transporting ATPase subunit alpha [K02132]
- Atp5f1b (130866556): F-type H+-transporting ATPase subunit beta [K02133; EC 7.1.2.2]
- Atp5f1d (130875375): F-type H+-transporting ATPase subunit delta [K02134]
- 130869511: F-type H+-transporting ATPase subunit epsilon [K02135]
- Atp5f1e (130881767): F-type H+-transporting ATPase subunit epsilon [K02135]
- 130885900: F-type H+-transporting ATPase subunit gamma [K02136]
- Atp5po (130872278): F-type H+-transporting ATPase subunit O [K02137]
- Atp5pd (130877945): F-type H+-transporting ATPase subunit d [K02138]
- Atp5mg (130873845): F-type H+-transporting ATPase subunit g [K02140]
- 130883028: F-type H+-transporting ATPase subunit g [K02140]
- 130876709: heme o synthase [K02257; EC 2.5.1.141]
- 130877301: cytochrome c oxidase assembly protein subunit 11 [K02258]
- 130872212: cytochrome c oxidase assembly protein subunit 17 [K02260]
- Hras (130879458): GTPase HRas [K02833]
- 130867215: 40S ribosomal protein S6-like [K02991]
- 130870856: 40S ribosomal protein S6-like [K02991]
- 130876035: 40S ribosomal protein S6 [K02991]
- 130883952: 40S ribosomal protein S6-like [K02991]
- 130884022: 40S ribosomal protein S6-like [K02991]
- 130884871: 40S ribosomal protein S6-like [K02991]
- Sos2 (130882494): son of sevenless [K03099]
- Sos1 (130889027): son of sevenless [K03099]
- Ndufs1 (130866539): NADH dehydrogenase (ubiquinone) Fe-S protein 1 [K03934; EC 7.1.1.2]
- Ndufs2 (130875192): NADH dehydrogenase (ubiquinone) Fe-S protein 2 [K03935; EC 7.1.1.2]
- Ndufs3 (130881134): NADH dehydrogenase (ubiquinone) Fe-S protein 3 [K03936; EC 7.1.1.2]
- Ndufs4 (130887432): NADH dehydrogenase (ubiquinone) Fe-S protein 4 [K03937]
- Ndufs6 (130887369): NADH dehydrogenase (ubiquinone) Fe-S protein 6 [K03939]
- 130867940: NADH dehydrogenase (ubiquinone) Fe-S protein 8 [K03941; EC 7.1.1.2]
- Ndufs8 (130879636): NADH dehydrogenase (ubiquinone) Fe-S protein 8 [K03941; EC 7.1.1.2]
- Ndufv1 (130880721): NADH dehydrogenase (ubiquinone) flavoprotein 1 [K03942; EC 7.1.1.2]
- Ndufv2 (130870482): NADH dehydrogenase (ubiquinone) flavoprotein 2 [K03943; EC 7.1.1.2]
- Ndufv3 (130862353): NADH dehydrogenase (ubiquinone) flavoprotein 3 [K03944]
- Ndufa1 (130867671): NADH dehydrogenase (ubiquinone) 1 alpha subcomplex subunit 1 [K03945]
- 130875046: NADH dehydrogenase (ubiquinone) 1 alpha subcomplex subunit 1 [K03945]
- Ndufa2 (130886596): NADH dehydrogenase (ubiquinone) 1 alpha subcomplex subunit 2 [K03946]
- 130866605: NADH dehydrogenase [ubiquinone] 1 alpha subcomplex subunit 5-like [K03949]
- Ndufa6 (130888378): NADH dehydrogenase (ubiquinone) 1 alpha subcomplex subunit 6 [K03950]
- Ndufa8 (130864636): NADH dehydrogenase (ubiquinone) 1 alpha subcomplex subunit 8 [K03952]
- Ndufa9 (130877352): NADH dehydrogenase (ubiquinone) 1 alpha subcomplex subunit 9 [K03953]
- 130867437: NADH dehydrogenase (ubiquinone) 1 alpha subcomplex subunit 10 [K03954]
- Ndufa10 (130869413): NADH dehydrogenase (ubiquinone) 1 alpha subcomplex subunit 10 [K03954]
- Ndufab1 (130880801): acyl carrier protein, mitochondrial [K03955]
- Ndufb2 (130878752): NADH dehydrogenase (ubiquinone) 1 beta subcomplex subunit 2 [K03958]
- Ndufb3 (130866801): NADH dehydrogenase (ubiquinone) 1 beta subcomplex subunit 3 [K03959]
- Ndufb5 (130866062): NADH dehydrogenase (ubiquinone) 1 beta subcomplex subunit 5 [K03961]
- 130867618: NADH dehydrogenase (ubiquinone) 1 beta subcomplex subunit 5 [K03961]
- Ndufb7 (130863486): NADH dehydrogenase (ubiquinone) 1 beta subcomplex subunit 7 [K03963]
- Ndufb8 (130879349): NADH dehydrogenase (ubiquinone) 1 beta subcomplex subunit 8 [K03964]
- Ndufb9 (130888356): NADH dehydrogenase (ubiquinone) 1 beta subcomplex subunit 9 [K03965]
- Ndufb10 (130878730): NADH dehydrogenase (ubiquinone) 1 beta subcomplex subunit 10 [K03966]
- 130885142: NADH dehydrogenase (ubiquinone) 1 beta subcomplex subunit 10 [K03966]
- Ndufc1 (130865876): NADH dehydrogenase (ubiquinone) 1 subunit C1 [K03967]
- Cnr1 (130888037): cannabinoid receptor 1 [K04277]
- Prkaca (130863702): protein kinase A [K04345; EC 2.7.11.11]
- Prkacb (130889394): protein kinase A [K04345; EC 2.7.11.11]
- Fgfr1 (130862598): fibroblast growth factor receptor 1 [K04362; EC 2.7.10.1]
- Grb2 (130878630): growth factor receptor-bound protein 2 [K04364]
- Rps6ka3 (130867305): ribosomal protein S6 kinase alpha-1/2/3/6 [K04373; EC 2.7.11.1]
- Rps6ka6 (130868504): ribosomal protein S6 kinase alpha-1/2/3/6 [K04373; EC 2.7.11.1]
- Rps6ka2 (130869336): ribosomal protein S6 kinase alpha-1/2/3/6 [K04373; EC 2.7.11.1]
- Rps6ka1 (130883412): ribosomal protein S6 kinase alpha-1/2/3/6 [K04373; EC 2.7.11.1]
- Map3k5 (130864650): mitogen-activated protein kinase kinase kinase 5 [K04426; EC 2.7.11.25]
- Map2k3 (130878137): mitogen-activated protein kinase kinase 3 [K04432; EC 2.7.12.2]
- Mapk12 (130888470): p38 MAP kinase [K04441; EC 2.7.11.24]
- Mapk11 (130888694): p38 MAP kinase [K04441; EC 2.7.11.24]
- Mapk14 (130890476): p38 MAP kinase [K04441; EC 2.7.11.24]
- Mapk13 (130890636): p38 MAP kinase [K04441; EC 2.7.11.24]
- Atf2 (130864646): cyclic AMP-dependent transcription factor ATF-2 [K04450]
- 130881613: guanine nucleotide-binding protein G(s) subunit alpha [K04632]
- Rps6kb1 (130878450): ribosomal protein S6 kinase beta [K04688; EC 2.7.11.1]
- Rps6kb2 (130879435): ribosomal protein S6 kinase beta [K04688; EC 2.7.11.1]
- Gcg (130864926): glucagon [K05259]
- Actb (130871006): actin beta/gamma 1 [K05692]
- 130875114: actin beta/gamma 1 [K05692]
- Actg1 (130877195): actin beta/gamma 1 [K05692]
- Creb1 (130864321): cyclic AMP-responsive element-binding protein 1 [K05870]
- Lipe (130869480): hormone-sensitive lipase [K07188; EC 3.1.1.79]
- Prkaa2 (130883485): 5'-AMP-activated protein kinase, catalytic alpha subunit [K07198; EC 2.7.11.31]
- Prkaa1 (130887421): 5'-AMP-activated protein kinase, catalytic alpha subunit [K07198; EC 2.7.11.31]
- Prkab1 (130871856): 5'-AMP-activated protein kinase, regulatory beta subunit [K07199]
- Prkab2 (130889653): 5'-AMP-activated protein kinase, regulatory beta subunit [K07199]
- Prkag3 (130864960): 5'-AMP-activated protein kinase, regulatory gamma subunit [K07200]
- Prkag2 (130882835): 5'-AMP-activated protein kinase, regulatory gamma subunit [K07200]
- Prkag1 (130888468): 5'-AMP-activated protein kinase, regulatory gamma subunit [K07200]
- Ppargc1a (130875881): alpha peroxisome proliferator-activated receptor gamma coactivator 1-alpha [K07202]
- Mtor (130883329): serine/threonine-protein kinase mTOR [K07203; EC 2.7.11.1]
- Rptor (130877362): regulatory associated protein of mTOR [K07204]
- Tsc1 (130864430): tuberous sclerosis 1 [K07206]
- Tsc2 (130878232): tuberous sclerosis 2 [K07207]
- Rheb (130885182): Ras homolog enriched in brain [K07208]
- Prkg1 (130879118): cGMP-dependent protein kinase 1 [K07376; EC 2.7.11.12]
- Kras (130872316): GTPase KRas [K07827]
- Nras (130889791): GTPase NRas [K07828]
- Adcy1 (130875491): adenylate cyclase 1 [K08041; EC 4.6.1.1]
- Adcy2 (130887307): adenylate cyclase 2 [K08042; EC 4.6.1.1]
- Adcy3 (130873203): adenylate cyclase 3 [K08043; EC 4.6.1.1]
- Adcy4 (130885219): adenylate cyclase 4 [K08044; EC 4.6.1.1]
- Adcy5 (130871078): adenylate cyclase 5 [K08045; EC 4.6.1.1]
- Adcy6 (130888520): adenylate cyclase 6 [K08046; EC 4.6.1.1]
- Adcy7 (130863342): adenylate cyclase 7 [K08047; EC 4.6.1.1]
- Adcy8 (130888580): adenylate cyclase 8 [K08048; EC 4.6.1.1]
- Adcy9 (130876878): adenylate cyclase 9 [K08049; EC 4.6.1.1]
- Mlst8 (130877380): target of rapamycin complex subunit LST8 [K08266]
- Pparg (130873002): peroxisome proliferator-activated receptor gamma [K08530]
- Cpt1a (130880305): carnitine O-palmitoyltransferase 1, liver isoform [K08765; EC 2.3.1.21]
- Cpt2 (130883728): carnitine O-palmitoyltransferase 2 [K08766; EC 2.3.1.21]
- Plin1 (130865026): perilipin-1 [K08768]
- Ucp1 (130863845): solute carrier family 25 (mitochondrial uncoupling protein), member 7 [K08769]
- Ndufaf3 (130873305): NADH dehydrogenase [ubiquinone] 1 alpha subcomplex assembly factor 3 [K09008]
- Creb5 (130879277): cyclic AMP-responsive element-binding protein 5 [K09047]
- 130876082: cyclic AMP-responsive element-binding protein 3 [K09048]
- 130876108: cyclic AMP-responsive element-binding protein 3 [K09048]
- Creb3l2 (130879071): cyclic AMP-responsive element-binding protein 3 [K09048]
- Creb3l1 (130881356): cyclic AMP-responsive element-binding protein 3 [K09048]
- Creb3 (130888190): cyclic AMP-responsive element-binding protein 3 [K09048]
- Creb3l4 (130889670): cyclic AMP-responsive element-binding protein 3 [K09048]
- Actl6a (130865867): actin-like protein 6A [K11340]
- Ndufb11 (130867947): NADH dehydrogenase (ubiquinone) 1 beta subcomplex subunit 11 [K11351]
- Ndufa12 (130866525): NADH dehydrogenase (ubiquinone) 1 alpha subcomplex subunit 12 [K11352]
- Ndufa13 (130862790): NADH dehydrogenase (ubiquinone) 1 alpha subcomplex subunit 13 [K11353]
- Kdm1a (130883591): [histone H3]-N6,N6-dimethyl-L-lysine4 FAD-dependent demethylase [K11450; EC 1.14.99.66]
- Smarca4 (130872634): SWI/SNF-related matrix-associated actin-dependent regulator of chromatin subfamily A member 2/4 [K11647; EC 5.6.2.-]
- Smarca2 (130879103): SWI/SNF-related matrix-associated actin-dependent regulator of chromatin subfamily A member 2/4 [K11647; EC 5.6.2.-]
- Smarcb1 (130861833): SWI/SNF-related matrix-associated actin-dependent regulator of chromatin subfamily B member 1 [K11648]
- Smarcc2 (130866247): SWI/SNF-related matrix-associated actin-dependent regulator of chromatin subfamily C [K11649]
- Smarcc1 (130872890): SWI/SNF-related matrix-associated actin-dependent regulator of chromatin subfamily C [K11649]
- Smarcd3 (130869707): SWI/SNF-related matrix-associated actin-dependent regulator of chromatin subfamily D [K11650]
- Smarcd2 (130877187): SWI/SNF-related matrix-associated actin-dependent regulator of chromatin subfamily D [K11650]
- Smarcd1 (130888768): SWI/SNF-related matrix-associated actin-dependent regulator of chromatin subfamily D [K11650]
- Arid1b (130866333): AT-rich interactive domain-containing protein 1 [K11653]
- Arid1a (130883369): AT-rich interactive domain-containing protein 1 [K11653]
- Npr1 (130889795): atrial natriuretic peptide receptor 1 [K12323; EC 4.6.1.2]
- Nppa (130884438): natriuretic peptide A [K12334]
- Akt1s1 (130868946): proline-rich AKT1 substrate 1 [K16184]
- Pnpla2 (130880619): patatin-like phospholipase domain-containing protein 2 [K16816; EC 3.1.1.3]
- 130876424: mitochondrial inner membrane protein COX18 [K17797]
- Ndufaf2 (130887399): NADH dehydrogenase [ubiquinone] 1 alpha subcomplex assembly factor 2 [K18160]
- Ndufaf4 (130888286): NADH dehydrogenase [ubiquinone] 1 alpha subcomplex assembly factor 4 [K18161]
- Ndufaf5 (130881901): NADH dehydrogenase [ubiquinone] 1 alpha subcomplex assembly factor 5 [K18162; EC 2.1.1.-]
- Ndufaf6 (130888023): NADH dehydrogenase [ubiquinone] 1 alpha subcomplex assembly factor 6 [K18163]
- Ndufaf7 (130888454): NADH dehydrogenase [ubiquinone] 1 alpha subcomplex assembly factor 7 [K18164]
- 130878521: cytochrome c oxidase assembly factor 3, animal type [K18175]
- 130862268: cytochrome c oxidase assembly factor 5 [K18178]
- 130864055: cytochrome c oxidase assembly factor 6 [K18179]
- 130883682: cytochrome c oxidase assembly factor 7 [K18180]
- 130882326: cytochrome c oxidase assembly protein subunit 16 [K18182]
- Prkg2 (130876450): cGMP-dependent protein kinase 2 [K19477; EC 2.7.11.12]
- Cpt1b (130888591): carnitine O-palmitoyltransferase 1, muscle isoform [K19523; EC 2.3.1.21]
- Cpt1c (130868915): carnitine O-palmitoyltransferase 1, brain isoform [K19524; EC 2.3.1.21]
- Dpf1 (130869938): zinc finger protein neuro-d4/cer-d4 [K22198]
- Dpf3 (130882364): zinc finger protein neuro-d4/cer-d4 [K22198]
- Klb (130876548): beta-klotho [K22404]
- Prdm16 (130883719): [histone H3]-lysine9 N-methyltransferase [K22410; EC 2.1.1.367]

The pathway described above: Thermogenesis - Chionomys nivalis (European snow vole)
KEGG pathway cnl04714
Class: Organismal Systems > Environmental adaptation
